A KEGG organism pathway
Organism: Fusarium oxysporum (Eukaryotes > Fungi > Ascomycetes > Sordariomycetes)
Derived from the reference map by orthology, which does not show that the pathway is active here.

[Reaction sequence 1]
1. Phosphoenolpyruvate + D-Erythrose 4-phosphate => 2-Dehydro-3-deoxy-D-arabino-heptonate 7-phosphate. Phosphoenolpyruvate + D-Erythrose 4-phosphate + H2O <=> 2-Dehydro-3-deoxy-D-arabino-heptonate 7-phosphate + Orthophosphate (R01826, EC 2.5.1.54). Catalysed by 3-deoxy-7-phosphoheptulonate synthase: FOXG_00577, FOXG_03487, FOXG_11204, FOXG_11902.
2. 2-Dehydro-3-deoxy-D-arabino-heptonate 7-phosphate => 3-Dehydroquinate. 2-Dehydro-3-deoxy-D-arabino-heptonate 7-phosphate <=> 3-Dehydroquinate + Orthophosphate (R03083, EC 4.2.3.4). Catalysed by 3-dehydroquinate synthase: FOXG_15363; pentafunctional AROM polypeptide: FOXG_13955.
3. 3-Dehydroquinate <=> 3-Dehydroshikimate. 3-Dehydroquinate <=> 3-Dehydroshikimate + H2O (R03084, EC 4.2.1.10). Catalysed by 3-dehydroquinate dehydratase I: FOXG_05376; 3-dehydroquinate dehydratase II: FOXG_08706; pentafunctional AROM polypeptide: FOXG_13955.
4. 3-Dehydroshikimate <=> Shikimate. Shikimate + NADP+ <=> 3-Dehydroshikimate + NADPH + H+ (R02413, EC 1.1.1.25). Catalysed by pentafunctional AROM polypeptide: FOXG_13955.
5. Shikimate => Shikimate 3-phosphate. ATP + Shikimate <=> ADP + Shikimate 3-phosphate (R02412, EC 2.7.1.71). Catalysed by pentafunctional AROM polypeptide: FOXG_13955.
6. Shikimate 3-phosphate <=> 5-O-(1-Carboxyvinyl)-3-phosphoshikimate. Phosphoenolpyruvate + Shikimate 3-phosphate <=> Orthophosphate + 5-O-(1-Carboxyvinyl)-3-phosphoshikimate (R03460, EC 2.5.1.19). Catalysed by pentafunctional AROM polypeptide: FOXG_13955.
7. 5-O-(1-Carboxyvinyl)-3-phosphoshikimate => Chorismate. 5-O-(1-Carboxyvinyl)-3-phosphoshikimate <=> Chorismate + Orthophosphate (R01714, EC 4.2.3.5). Catalysed by chorismate synthase: FOXG_11059.

[Reaction sequence 2]
1. Chorismate => Anthranilate. Chorismate + Ammonia <=> Anthranilate + Pyruvate + H2O (R00985, EC 4.1.3.27). Catalysed by anthranilate synthase component I: FOXG_02436; anthranilate synthase / indole-3-glycerol phosphate synthase / phosphoribosylanthranilate isomerase: FOXG_09352. Alternatively: Chorismate + L-Glutamine <=> Anthranilate + Pyruvate + L-Glutamate (R00986, EC 4.1.3.27). Catalysed by anthranilate synthase component I: FOXG_02436; anthranilate synthase / indole-3-glycerol phosphate synthase / phosphoribosylanthranilate isomerase: FOXG_09352.
2. Anthranilate <=> N-(5-Phospho-D-ribosyl)anthranilate. N-(5-Phospho-D-ribosyl)anthranilate + Diphosphate <=> Anthranilate + 5-Phospho-alpha-D-ribose 1-diphosphate (R01073, EC 2.4.2.18). Catalysed by anthranilate phosphoribosyltransferase: FOXG_00450.
3. N-(5-Phospho-D-ribosyl)anthranilate <=> 1-(2-Carboxyphenylamino)-1-deoxy-D-ribulose 5-phosphate (R03509, EC 5.3.1.24). Catalysed by anthranilate synthase / indole-3-glycerol phosphate synthase / phosphoribosylanthranilate isomerase: FOXG_09352.
4. 1-(2-Carboxyphenylamino)-1-deoxy-D-ribulose 5-phosphate <=> Indoleglycerol phosphate. 1-(2-Carboxyphenylamino)-1-deoxy-D-ribulose 5-phosphate <=> Indoleglycerol phosphate + CO2 + H2O (R03508, EC 4.1.1.48). Catalysed by anthranilate synthase / indole-3-glycerol phosphate synthase / phosphoribosylanthranilate isomerase: FOXG_09352.
5. Indoleglycerol phosphate <=> L-Tryptophan. L-Serine + Indoleglycerol phosphate <=> L-Tryptophan + D-Glyceraldehyde 3-phosphate + H2O (R02722, EC 4.2.1.20). Catalysed by tryptophan synthase: FOXG_12668; tryptophan synthase beta chain: FOXG_13499.

[Reaction sequence 3]
1. Chorismate <=> Prephenate (R01715, EC 5.4.99.5). Catalysed by chorismate mutase: FOXG_06307.
2. Prephenate => Phenylpyruvate. Prephenate <=> Phenylpyruvate + H2O + CO2 (R01373, EC 4.2.1.51). Catalysed by prephenate dehydratase: FOXG_09415.
3. Phenylpyruvate <=> L-Phenylalanine. L-Phenylalanine + 2-Oxoglutarate <=> Phenylpyruvate + L-Glutamate (R00694, EC 2.6.1.1, 2.6.1.5, 2.6.1.57, 2.6.1.9). Catalysed by histidinol-phosphate aminotransferase: FOXG_06353; aromatic amino acid aminotransferase I / 2-aminoadipate transaminase: FOXG_00100, FOXG_05640, FOXG_09911; aspartate aminotransferase, cytoplasmic: FOXG_02529, FOXG_08326, FOXG_10787, FOXG_13157, FOXG_15613, FOXG_16069, FOXG_18864; aspartate aminotransferase, mitochondrial: FOXG_12671.

[Reaction sequence 4]
1. Chorismate <=> Prephenate. Reaction R01715 (FOXG_06307), as in step 1 of reaction sequence 3.
2. Prephenate <=> 3-(4-Hydroxyphenyl)pyruvate. Prephenate + NADP+ <=> 3-(4-Hydroxyphenyl)pyruvate + CO2 + NADPH + H+ (R01730, EC 1.3.1.13). Catalysed by prephenate dehydrogenase (NADP+): FOXG_11498.
3. 3-(4-Hydroxyphenyl)pyruvate <=> L-Tyrosine. L-Tyrosine + 2-Oxoglutarate <=> 3-(4-Hydroxyphenyl)pyruvate + L-Glutamate (R00734, EC 2.6.1.1, 2.6.1.5, 2.6.1.57, 2.6.1.9). Catalysed by histidinol-phosphate aminotransferase: FOXG_06353; aromatic amino acid aminotransferase I / 2-aminoadipate transaminase: FOXG_00100, FOXG_05640, FOXG_09911; aspartate aminotransferase, cytoplasmic: FOXG_02529, FOXG_08326, FOXG_10787, FOXG_13157, FOXG_15613, FOXG_16069, FOXG_18864; aspartate aminotransferase, mitochondrial: FOXG_12671.

[Further reactions]
* L-Arogenate => L-Phenylalanine. L-Arogenate <=> L-Phenylalanine + H2O + CO2 (R00691, EC 4.2.1.51). Catalysed by prephenate dehydratase: FOXG_09415.
* 3-Dehydroshikimate => 3,4-Dihydroxybenzoate. 3-Dehydroshikimate <=> 3,4-Dihydroxybenzoate + H2O (R01627, EC 4.2.1.118). Catalysed by 3-dehydroshikimate dehydratase: FOXG_08707.
* Indoleglycerol phosphate <=> Indole. Indoleglycerol phosphate <=> Indole + D-Glyceraldehyde 3-phosphate (R02340, EC 4.2.1.20). Catalysed by tryptophan synthase beta chain: FOXG_13499.
* Indole => L-Tryptophan. L-Serine + Indole <=> L-Tryptophan + H2O (R00674, EC 4.2.1.20). Catalysed by tryptophan synthase beta chain: FOXG_13499.
* L-Phenylalanine => Phenylpyruvate. L-Phenylalanine + H2O + Oxygen <=> Phenylpyruvate + Ammonia + Hydrogen peroxide (R00689, EC 1.4.3.2). Catalysed by L-amino-acid oxidase: FOXG_05815, FOXG_15820.
* L-Tyrosine => 3-(4-Hydroxyphenyl)pyruvate. L-Tyrosine + H2O + Oxygen <=> 3-(4-Hydroxyphenyl)pyruvate + Ammonia + Hydrogen peroxide (R00729, EC 1.4.3.2). Catalysed by L-amino-acid oxidase: FOXG_05815, FOXG_15820.
* Quinate <=> 3-Dehydroquinate. Quinate + NAD+ <=> 3-Dehydroquinate + NADH + H+ (R01872, EC 1.1.1.24). Catalysed by quinate dehydrogenase: FOXG_08708.

This pathway is Phenylalanine, tyrosine and tryptophan biosynthesis - Fusarium oxysporum.
KEGG pathway fox00400
Class: Metabolism > Amino acid metabolism

[Modules complete in this genome]
* Shikimate pathway, phosphoenolpyruvate + erythrose-4P => chorismate (M00022)
* Tryptophan biosynthesis, chorismate => tryptophan (M00023)
* Phenylalanine biosynthesis, chorismate => phenylpyruvate => phenylalanine (M00024)
* Tyrosine biosynthesis, chorismate => HPP => tyrosine (M00025)
